Mycolic acid biosynthesis - Microbacterium limosum
KEGG pathway mliy00074
Organism: Microbacterium limosum (Prokaryotes > Bacteria > Actinomycetota > Microbacterium)
Projected from a reference pathway through KEGG orthologs, so not all of it need apply to this organism.
Class: Metabolism > Lipid metabolism

Mycolic acids are alpha-alkyl, beta-hydroxy long-chain fatty acids, which are essential components of the cell walls of mycobacteria and related bacteria such as Nocardia and Rhodococcus. The structures of mycolic acids are composed of a meromycolic chain and an alpha-branch. Functional groups and carbon chain lengths vary depending on the genus, species and strain levels of bacteria. Corynebacteria also synthesize mycolic acids, called corynomycolic acids, which are shorter and less modified than mycobacterial mycolic acids. In mycobacteria, the biosynthetic pathway starts with de novo synthesis and elongation of fatty acids by FAS I and FAS II, respectively. FAS II products undergo further elongation, desaturation and modification to produce meromycolic acids, while carboxylation of very-long-chain acyl-CoA further elongated by FAS I yields carboxyacyl-CoA (alpha-branch). Mycolic beta-ketoester formed by condensation of the activated meromycolic chain and the carboxylated acyl chain, upon reduction, leads to the mature mycolate, TMM (trehalose monomycolate). Mycolyltransferase (Ag85) then catalyzes the transfer of a mycolate from TMM to the cell wall arabinogalactan and to other TMMs to form mAGP and TDM (trehalose dimycolate), respectively.

## Reactions
* Acetyl-CoA => Malonyl-CoA. ATP + Acetyl-CoA + HCO3- <=> ADP + Orthophosphate + Malonyl-CoA (R00742, EC 6.4.1.2). Catalysed by acetyl-CoA/propionyl-CoA/long-chain acyl-CoA carboxylase, biotin carboxylase, biotin carboxyl carrier protein: RYJ27_08990.
* Malonyl-CoA + Acyl-carrier protein => Malonyl-[acyl-carrier protein]. Malonyl-CoA + Acyl-carrier protein <=> CoA + Malonyl-[acyl-carrier protein] (R01626, EC 2.3.1.39). Catalysed by [acyl-carrier-protein] S-malonyltransferase: RYJ27_05875.
* Very-long-chain acyl-CoA => Very-long-chain alpha-carboxyacyl-CoA. ATP + Very-long-chain acyl-CoA + HCO3- <=> ADP + Orthophosphate + Very-long-chain alpha-carboxyacyl-CoA (R13256, EC 6.4.1.-). Catalysed by acetyl-CoA/propionyl-CoA/long-chain acyl-CoA carboxylase, biotin carboxylase, biotin carboxyl carrier protein: RYJ27_08990; propionyl-CoA/long-chain acyl-CoA carboxylase carboxyl transferase subunit: RYJ27_08955.
* Apo-[acyl-carrier protein] => Acyl-carrier protein. CoA + Apo-[acyl-carrier protein] <=> Adenosine 3',5'-bisphosphate + Acyl-carrier protein (R01625, EC 2.7.8.7). Catalysed by holo-[acyl-carrier protein] synthase: RYJ27_10870.

## Other genes on the map
* RYJ27_05865: acyl carrier protein [K02078]
